A KEGG organism pathway
Organism: Argopecten irradians (bay scallop) (Eukaryotes > Animals > other Protostomes > Mollusks)
Derived from the reference map by orthology, which does not show that the pathway is active here.

Genes
  138321829: 26S proteasome non-ATPase regulatory subunit 3-like isoform X1 [K03033]
  138321665: 26S proteasome non-ATPase regulatory subunit 9-like [K06693]
  138322702: 26S proteasome non-ATPase regulatory subunit 12-like [K03035]
  138314859: 26S proteasome non-ATPase regulatory subunit 11-like [K03036]
  138314861: 26S proteasome non-ATPase regulatory subunit 11-like [K03036]
  138336211: LOW QUALITY PROTEIN: 26S proteasome non-ATPase regulatory subunit 6-like [K03037]
  138316212: 26S proteasome non-ATPase regulatory subunit 7-like [K03038]
  138331957: 26S proteasome non-ATPase regulatory subunit 13-like [K03039]
  138308903: 26S proteasome non-ATPase regulatory subunit 14 isoform X1 [K03030]
  138319041: 26S proteasome non-ATPase regulatory subunit 8-like [K03031]
  138321586: 26S proteasome complex subunit SEM1-like [K10881]
  138334894: 26S proteasome non-ATPase regulatory subunit 4-like [K03029]
  138330381: 26S proteasome non-ATPase regulatory subunit 2-like [K03028]
  138308195: 26S proteasome non-ATPase regulatory subunit 1-like [K03032]
  138309860: proteasomal ubiquitin receptor ADRM1-like [K06691]
  138322240: 26S proteasome regulatory subunit 7 [K03061]
  138318866: 26S proteasome regulatory subunit 4 [K03062]
  138314977: 26S proteasome regulatory subunit 8 [K03066]
  138317930: 26S proteasome regulatory subunit 10B [K03064]
  138322696: 26S proteasome regulatory subunit 6A-B [K03065]
  138318169: 26S proteasome regulatory subunit 6B isoform X1 [K03063]
  138314696: proteasome activator complex subunit 3-like [K06698]
  138318608: proteasome activator complex subunit 4-like [K06699]
  138318831: proteasome subunit alpha type-6-like [K02730; EC 3.4.25.1]
  138321589: proteasome subunit alpha type-2 [K02726; EC 3.4.25.1]
  138332998: proteasome subunit alpha type-4-like [K02728; EC 3.4.25.1]
  138315213: proteasome subunit alpha type-7-like [K02731; EC 3.4.25.1]
  138312347: proteasome subunit alpha type-5 [K02729; EC 3.4.25.1]
  138336005: proteasome subunit alpha type-5-like [K02729; EC 3.4.25.1]
  138330471: proteasome subunit alpha type-1-like [K02725; EC 3.4.25.1]
  138318292: proteasome subunit alpha type-3-like [K02727; EC 3.4.25.1]
  138318295: proteasome subunit alpha type-3-like [K02727; EC 3.4.25.1]
  138319967: proteasome subunit beta type-6-like [K02738; EC 3.4.25.1]
  138320724: proteasome subunit beta type-7-like isoform X1 [K02739; EC 3.4.25.1]
  138314724: proteasome subunit beta type-3-like [K02735; EC 3.4.25.1]
  138315534: proteasome subunit beta type-5-like [K02737; EC 3.4.25.1]
  138321173: proteasome subunit beta type-1-like [K02732; EC 3.4.25.1]
  138306015: proteasome subunit beta type-4-like [K02736; EC 3.4.25.1]
  138308410: proteasome inhibitor PI31 subunit-like [K06700]
  138327764: proteasome maturation protein-like isoform X1 [K11599]

This pathway is Proteasome - Argopecten irradians (bay scallop).
KEGG pathway airr03050
Class: Genetic Information Processing > Folding, sorting and degradation
